Pathway: Streptomycin biosynthesis - Chitinophaga horti
KEGG pathway chor00521
Organism: Chitinophaga horti (Prokaryotes > Bacteria > Bacteroidota > Chitinophaga)
Projected from a reference pathway through KEGG orthologs, so not all of it need apply to this organism.
Only part of this genome's gene assignments is listed here.
Class: Metabolism > Biosynthesis of other secondary metabolites

[dTDP-L-Rha biosynthesis, Glc-1P => dTDP-L-Rha (module M00793, complete in this genome)]
(1) D-Glucose 1-phosphate => dTDP-glucose. dTTP + D-Glucose 1-phosphate <=> Diphosphate + dTDP-glucose (R02328, EC 2.7.7.24). Catalysed by glucose-1-phosphate thymidylyltransferase: MKQ68_18640, rfbA (MKQ68_24480).
(2) dTDP-glucose => dTDP-4-oxo-6-deoxy-D-glucose. dTDP-glucose <=> dTDP-4-oxo-6-deoxy-D-glucose + H2O (R06513, EC 4.2.1.46). Catalysed by dTDP-glucose 4,6-dehydratase: rfbB (MKQ68_00560), MKQ68_00565.
(3) dTDP-4-oxo-6-deoxy-D-glucose <=> dTDP-4-dehydro-beta-L-rhamnose (R06514, EC 5.1.3.13). Catalysed by dTDP-4-dehydrorhamnose 3,5-epimerase: rfbC (MKQ68_00555).
(4) dTDP-4-dehydro-beta-L-rhamnose => dTDP-L-rhamnose. dTDP-L-rhamnose + NADP+ <=> dTDP-4-dehydro-beta-L-rhamnose + NADPH + H+ (R02777, EC 1.1.1.133). Catalysed by dTDP-4-dehydrorhamnose reductase: rfbD (MKQ68_00550), MKQ68_14600.

[Further reactions]
* D-Glucose 1-phosphate <=> D-Glucose 6-phosphate (R08639, EC 5.4.2.2). Catalysed by phosphoglucomutase: MKQ68_13245.
* 1D-myo-Inositol 3-phosphate => myo-Inositol. 1D-myo-Inositol 3-phosphate + H2O <=> myo-Inositol + Orthophosphate (R01187, EC 3.1.3.25). Catalysed by myo-inositol-1(or 4)-monophosphatase: MKQ68_20615.
* D-Glucose => D-Glucose 6-phosphate. ATP + D-Glucose <=> ADP + D-Glucose 6-phosphate (R00299, EC 2.7.1.2). Catalysed by glucokinase: MKQ68_16065.

[Modules complete in this genome]
* dTDP-L-Rha biosynthesis, Glc-1P => dTDP-L-Rha (M00793)
